Fatty acid beta-oxidation in Hymenobacter roseosalivarius DSM 11622

Class: Lipid metabolism. Proteins placed by automatic annotation (unreviewed entries).

Member: 3-hydroxyacyl-CoA dehydrogenase (EC 1.1.1.35). Genes: SAMN00120144_3799 (A0A1W1UGU1), SAMN00120144_2445 (A0A1W1V1C9)
  a (3S)-3-hydroxyacyl-CoA + NAD(+) = a 3-oxoacyl-CoA + NADH + H(+) [RHEA:22432]
